Pyridoxine 5'-phosphate biosynthesis in Fulvimarina manganoxydans

Class: Cofactor biosynthesis. Proteins placed by automatic annotation (unreviewed entries).

Sub-pathway: pyridoxine 5'-phosphate from D-erythrose 4-phosphate
Step 4 of 5: 4-hydroxythreonine-4-phosphate dehydrogenase (EC 1.1.1.262). Genes: pdxA (SAMN06297251_10364, A0A1W1ZRF7)
  4-(phosphooxy)-L-threonine + NAD(+) = 3-amino-2-oxopropyl phosphate + CO2 + NADH [RHEA:32275]
Step 5 of 5: pyridoxine 5'-phosphate synthase (EC 2.6.99.2). Genes: pdxJ (SAMN06297251_1172, A0A1W2DQQ4)
  3-amino-2-oxopropyl phosphate + 1-deoxy-D-xylulose 5-phosphate = pyridoxine 5'-phosphate + phosphate + 2 H2O + H(+) [RHEA:15265]
